# Cell cycle organisation > mitosis and meiosis > metaphase to anaphase transition > Anaphase-Promoting Complex/Cyclosome (APC/C)-dependent ubiquitination > APC/C E3 ubiquitin protein ligase complex > arc lamp subcomplex

Organism: Coffea canephora
Source: MapMan bin assignment (PLAZA 5.0)

Cell cycle organisation > mitosis and meiosis > metaphase to anaphase transition > Anaphase-Promoting Complex/Cyclosome (APC/C)-dependent ubiquitination > APC/C E3 ubiquitin protein ligase complex > arc lamp subcomplex > component APC3 (1):
- Cc02_g31350

Cell cycle organisation > mitosis and meiosis > metaphase to anaphase transition > Anaphase-Promoting Complex/Cyclosome (APC/C)-dependent ubiquitination > APC/C E3 ubiquitin protein ligase complex > arc lamp subcomplex > component APC6 (1):
- Cc05_g10990

Cell cycle organisation > mitosis and meiosis > metaphase to anaphase transition > Anaphase-Promoting Complex/Cyclosome (APC/C)-dependent ubiquitination > APC/C E3 ubiquitin protein ligase complex > arc lamp subcomplex > component APC7 (1):
Cc03_g02160

Cell cycle organisation > mitosis and meiosis > metaphase to anaphase transition > Anaphase-Promoting Complex/Cyclosome (APC/C)-dependent ubiquitination > APC/C E3 ubiquitin protein ligase complex > arc lamp subcomplex > component APC8 (1):
- Cc04_g15930

Identifier: 13.3.3.1.1.2
Parent bin: Cell cycle organisation > mitosis and meiosis > metaphase to anaphase transition > Anaphase-Promoting Complex/Cyclosome (APC/C)-dependent ubiquitination > APC/C E3 ubiquitin protein ligase complex
Child terms with annotated genes: Cell cycle organisation > mitosis and meiosis > metaphase to anaphase transition > Anaphase-Promoting Complex/Cyclosome (APC/C)-dependent ubiquitination > APC/C E3 ubiquitin protein ligase complex > arc lamp subcomplex > component APC3 (1); Cell cycle organisation > mitosis and meiosis > metaphase to anaphase transition > Anaphase-Promoting Complex/Cyclosome (APC/C)-dependent ubiquitination > APC/C E3 ubiquitin protein ligase complex > arc lamp subcomplex > component APC6 (1); Cell cycle organisation > mitosis and meiosis > metaphase to anaphase transition > Anaphase-Promoting Complex/Cyclosome (APC/C)-dependent ubiquitination > APC/C E3 ubiquitin protein ligase complex > arc lamp subcomplex > component APC7 (1); Cell cycle organisation > mitosis and meiosis > metaphase to anaphase transition > Anaphase-Promoting Complex/Cyclosome (APC/C)-dependent ubiquitination > APC/C E3 ubiquitin protein ligase complex > arc lamp subcomplex > component APC8 (1)
